Organism: Elstera litoralis. Proteins placed by automatic annotation (unreviewed entries).

Sub-pathway: L-threonine from L-aspartate
Step 1 of 5: aspartate kinase (EC 2.7.2.4). Genes: VZ95_13355 (A0A0F3IR11), VZ95_03370 (A0A0F3IVV9)
  L-aspartate + ATP = 4-phospho-L-aspartate + ADP [RHEA:23776]
Step 2 of 5: aspartate-semialdehyde dehydrogenase (EC 1.2.1.11). Genes: VZ95_18095 (A0A0F3IP44)
  L-aspartate 4-semialdehyde + phosphate + NADP(+) = 4-phospho-L-aspartate + NADPH + H(+) [RHEA:24284]
Step 4 of 5: homoserine kinase (EC 2.7.1.39). Genes: thrB (VZ95_11185, A0A0F3IV52)
  L-homoserine + ATP = O-phospho-L-homoserine + ADP + H(+) [RHEA:13985]

Not placed at a step:
Other members. Genes: VZ95_08460 (A0A0F3IT67)

Pathway: L-threonine biosynthesis (amino-acid biosynthesis) in Elstera litoralis.
